UMP biosynthesis via salvage pathway in Eggerthia catenaformis OT 569 = DSM 20559

Class: Pyrimidine metabolism. Proteins placed by automatic annotation (unreviewed entries).

Sub-pathway: UMP from uracil
Step 1 of 1: uracil phosphoribosyltransferase (EC 2.4.2.9). Genes: upp (HMPREF9943_00097, M2Q458)
  UMP + diphosphate = 5-phospho-alpha-D-ribose 1-diphosphate + uracil [RHEA:13017]

Sub-pathway: UMP from uridine
Step 1 of 1: uridine/cytidine kinase (EC 2.7.1.48). Genes: udk (HMPREF9943_00415, M2PA65)
  uridine + ATP = UMP + ADP + H(+) [RHEA:16825]
  cytidine + ATP = CMP + ADP + H(+) [RHEA:24674]
